Glyoxylate cycle in Rothia koreensis

Class: Carbohydrate metabolism. Proteins placed by automatic annotation (unreviewed entries).

Sub-pathway: (S)-malate from isocitrate
Step 2 of 2: malate synthase (EC 2.3.3.9). Genes: aceB (GMA10_12150, A0A7M3SVY5)
  glyoxylate + acetyl-CoA + H2O = (S)-malate + CoA + H(+) [RHEA:18181]
